AMP biosynthesis via salvage pathway in Faecalicoccus pleomorphus

Class: Purine metabolism. Proteins placed by automatic annotation (unreviewed entries).

Sub-pathway: AMP from ADP
Step 1 of 1: adenylate kinase (EC 2.7.4.3). Genes: adk (NCTC11087_01190, A0A380LNV7)
  AMP + ATP = 2 ADP [RHEA:12973]

Sub-pathway: AMP from adenine
Step 1 of 1: adenine phosphoribosyltransferase (EC 2.4.2.7). Genes: apt (NCTC11087_00640, A0A380LIU6)
  AMP + diphosphate = 5-phospho-alpha-D-ribose 1-diphosphate + adenine [RHEA:16609]
